Path2Models BMID000000140639: Polyketide sugar unit biosynthesis
Organism: Entamoeba dispar (strain ATCC PRA-260 / SAW760)
1 reaction and 2 genes.
The model assigns no subsystems; reactions are grouped by the KEGG pathway of their KEGG reaction, so a group may be only a fragment of its pathway. Arrows are two-way because the pipeline did not curate directions.

reaction | equation | compartment | EC | gene rule | PMID
dTDPglucose 4,6-hydro-lyase | H2O + dTDP-4-dehydro-6-deoxy-alpha-D-glucose <=> dTDP-alpha-D-glucose | intracellular | 4.2.1.46 | EDI_018420 or EDI_106640 | -

Genes: EDI_018420, EDI_106640